Teichoic acid biosynthesis in Listeria kieliensis

Class: Cell wall biogenesis. Proteins placed by automatic annotation (unreviewed entries).

Member: N-acetylglucosaminyldiphosphoundecaprenol N-acetyl-beta-D-mannosaminyltransferase (EC 2.4.1.187). Genes: UR08_11995 (A0A3D8TL92)
  UDP-N-acetyl-alpha-D-mannosamine + N-acetyl-alpha-D-glucosaminyl-di-trans,octa-cis-undecaprenyl diphosphate = N-acetyl-beta-D-mannosaminyl-(1->4)-N-acetyl-alpha-D-glucosaminyl di-trans,octa-cis-undecaprenyl diphosphate + UDP + H(+) [RHEA:16053]
